DNA replication in Vibrio palustris

Class: Genetic information processing. Proteins placed by automatic annotation (unreviewed entries).

Member: ribonucleoside-diphosphate reductase (EC 1.17.4.1). Genes: nrdA (VPAL9027_01157, A0A1R4B2S0)
  a 2'-deoxyribonucleoside 5'-diphosphate + [thioredoxin]-disulfide + H2O = a ribonucleoside 5'-diphosphate + [thioredoxin]-dithiol [RHEA:23252]
Other members. Genes: nrdB (VPAL9027_01158, A0A1R4B2R7)
